Organism: Mitsuokella jalaludinii. Proteins placed by automatic annotation (unreviewed entries).

Member: glucose-1-phosphate adenylyltransferase (EC 2.7.7.27). Genes: glgC_1 (ERS852385_00177, A0A173WBN7)
  alpha-D-glucose 1-phosphate + ATP + H(+) = ADP-alpha-D-glucose + diphosphate [RHEA:12120]
Member: starch synthase (EC 2.4.1.21). Genes: glgA (ERS852385_00181, A0A173WC74)
  [(1->4)-alpha-D-glucosyl](n) + ADP-alpha-D-glucose = [(1->4)-alpha-D-glucosyl](n+1) + ADP + H(+) [RHEA:18189]
Other members. Genes: glgB (ERS852385_00180, A0A173WC50)

Pathway: glycogen biosynthesis (glycan biosynthesis) in Mitsuokella jalaludinii.
